Steroid biosynthesis - Leptospira tipperaryensis
KEGG pathway laj00100
Organism: Leptospira tipperaryensis (Prokaryotes > Bacteria > Spirochaetota > Leptospira)
Projected from a reference pathway through KEGG orthologs, so not all of it need apply to this organism.
Class: Metabolism > Lipid metabolism

[Reactions]
* Delta7-Avenasterol => 5-Dehydroavenasterol. Delta7-Avenasterol + 2 Ferrocytochrome b5 + Oxygen + 2 H+ <=> 5-Dehydroavenasterol + 2 Ferricytochrome b5 + 2 H2O (R07486, EC 1.14.19.20). Catalysed by Delta7-sterol 5-desaturase: A0128_16330.
* Episterol => 5-Dehydroepisterol. Episterol + 2 Ferrocytochrome b5 + Oxygen + 2 H+ <=> 5-Dehydroepisterol + 2 Ferricytochrome b5 + 2 H2O (R07491, EC 1.14.19.20). Catalysed by Delta7-sterol 5-desaturase: A0128_16330.
* Lathosterol => 7-Dehydrocholesterol. Lathosterol + 2 Ferrocytochrome b5 + Oxygen + 2 H+ <=> 7-Dehydrocholesterol + 2 Ferricytochrome b5 + 2 H2O (R07215, EC 1.14.19.20). Catalysed by Delta7-sterol 5-desaturase: A0128_16330.
* Episterol => 5,7,24(28)-Ergostatrienol. Episterol + 2 Ferrocytochrome b5 + Oxygen + 2 H+ <=> 5,7,24(28)-Ergostatrienol + 2 Ferricytochrome b5 + 2 H2O (R07505). Catalysed by Delta7-sterol 5-desaturase: A0128_16330.
